Menaquinone biosynthesis in Sulfitobacter donghicola DSW-25 = KCTC 12864 = JCM 14565

Class: Quinol/quinone metabolism. Proteins placed by automatic annotation (unreviewed entries).

Sub-pathway: menaquinol from 1,4-dihydroxy-2-naphthoate
Step 2 of 2: demethylmenaquinone methyltransferase (EC 2.1.1.163); 2-methoxy-6-polyprenyl-1,4-benzoquinol methylase (EC 2.1.1.201). Genes: ubiE (DSW25_01405, A0A073IYY9)
  a 2-demethylmenaquinol + S-adenosyl-L-methionine = a menaquinol + S-adenosyl-L-homocysteine + H(+) [RHEA:42640]
  a 2-methoxy-6-(all-trans-polyprenyl)benzene-1,4-diol + S-adenosyl-L-methionine = a 5-methoxy-2-methyl-3-(all-trans-polyprenyl)benzene-1,4-diol + S-adenosyl-L-homocysteine + H(+) [RHEA:28286]
